Pathway: Starch and sucrose metabolism - Haemophilus parainfluenzae
KEGG pathway hpr00500
Organism: Haemophilus parainfluenzae (Prokaryotes > Bacteria > other Gammaproteobacteria > Haemophilus)
Derived from the reference map by orthology, which does not show that the pathway is active here.
Class: Metabolism > Carbohydrate metabolism

Glycogen biosynthesis, glucose-1P => glycogen/starch (module M00854, complete in this genome):
1. D-Glucose 1-phosphate => UDP-glucose. UTP + D-Glucose 1-phosphate <=> Diphosphate + UDP-glucose (R00289, EC 2.7.7.9). Catalysed by UTP--glucose-1-phosphate uridylyltransferase: PARA_10330.
2. UDP-glucose => Amylose. Reaction R00292. No gene is listed for this step.
3. From the substrate of step 1: D-Glucose 1-phosphate => ADP-glucose. ATP + D-Glucose 1-phosphate <=> Diphosphate + ADP-glucose (R00948, EC 2.7.7.27). Catalysed by glucose-1-phosphate adenylyltransferase: PARA_15540.
4. ADP-glucose => Amylose. ADP-glucose + Amylose <=> ADP + Amylose (R02421, EC 2.4.1.21). Catalysed by starch synthase: PARA_15550.
5. Amylose <=> Starch (R02110, EC 2.4.1.18). Catalysed by 1,4-alpha-glucan branching enzyme: PARA_15520.

Further reactions:
- Starch => D-Glucose 1-phosphate. Starch + Orthophosphate <=> Amylose + D-Glucose 1-phosphate (R02111, EC 2.4.1.1). Catalysed by glycogen phosphorylase: PARA_15560, PARA_18930; 4-alpha-glucanotransferase: PARA_15510, PARA_18940; glycogen debranching enzyme: PARA_15530.
- D-Glucose 6-phosphate <=> D-Fructose 6-phosphate (R00771, EC 5.3.1.9). Catalysed by glucose-6-phosphate isomerase: PARA_15140.
- alpha,alpha-Trehalose => alpha,alpha'-Trehalose 6-phosphate. alpha,alpha-Trehalose + Protein N(pi)-phospho-L-histidine <=> alpha,alpha'-Trehalose 6-phosphate + Protein histidine (R02780, EC 2.7.1.201). Catalysed by sugar PTS system EIIA component: PARA_19860.
- Maltose => Maltose 6'-phosphate. Protein N(pi)-phospho-L-histidine + Maltose <=> Protein histidine + Maltose 6'-phosphate (R04111, EC 2.7.1.208). Catalysed by sugar PTS system EIIA component: PARA_19860; maltose PTS system EIICB or EIICBA component: PARA_18910.
- Maltose 6'-phosphate => Maltose. Maltose 6'-phosphate + H2O <=> Maltose + Orthophosphate (R10486, EC 3.1.3.90). Catalysed by maltose 6'-phosphate phosphatase: PARA_18920.
- Maltose => D-Glucose + Amylose. Amylose + n D-Glucose <=> n Maltose (R05196, EC 2.4.1.25). Catalysed by 4-alpha-glucanotransferase: PARA_15510, PARA_18940.
- Sucrose => D-Glucose + D-Fructose. Sucrose + H2O <=> D-Fructose + D-Glucose (R00801, EC 3.2.1.26). Catalysed by beta-fructofuranosidase: PARA_15170.
- D-Fructose => D-Fructose 6-phosphate. ATP + D-Fructose <=> ADP + D-Fructose 6-phosphate (R00760, EC 2.7.1.4). Catalysed by fructokinase: PARA_15180.
- Sucrose => Sucrose 6-phosphate. Sucrose + Protein N(pi)-phospho-L-histidine <=> Sucrose 6-phosphate + Protein histidine (R00811, EC 2.7.1.211). Catalysed by sucrose PTS system EIIBCA or EIIBC component: PARA_09670.
- Sucrose 6-phosphate => D-Fructose + D-Glucose 6-phosphate. Sucrose 6-phosphate + H2O <=> D-Fructose + D-Glucose 6-phosphate (R03921, EC 3.2.1.26). Catalysed by beta-fructofuranosidase: PARA_15170.

Modules complete in this genome:
- Glycogen biosynthesis, glucose-1P => glycogen/starch (M00854)
